Selenocompound metabolism - Agromyces protaetiae
KEGG pathway agf00450
Organism: Agromyces protaetiae (Prokaryotes > Bacteria > Actinomycetota > Agromyces)
Derived from the reference map by orthology, which does not show that the pathway is active here.
Only part of this genome's gene assignments is listed here.
Class: Metabolism > Metabolism of other amino acids

## Reactions
- L-Selenocysteine => L-Alanine + Hydrogen selenide. L-Selenocysteine + Reduced acceptor <=> Hydrogen selenide + L-Alanine + Acceptor (R03599, EC 4.4.1.16). Catalysed by cysteine desulfurase / selenocysteine lyase: sufS (ET445_02905).
- Selenate => Adenylyl selenate. ATP + Selenate <=> Diphosphate + Adenylyl selenate (R04929, EC 2.7.7.4). Catalysed by sulfate adenylyltransferase subunit 1: ET445_04525; sulfate adenylyltransferase subunit 2: cysD (ET445_04530).
- L-Selenocysteine => L-Selenocystathionine. O-Phosphorylhomoserine + L-Selenocysteine <=> L-Selenocystathionine + Orthophosphate (R04944, EC 2.5.1.48). Catalysed by cystathionine gamma-synthase: ET445_00115, ET445_00880.
- L-Selenocystathionine => Selenohomocysteine. L-Selenocystathionine + H2O <=> Selenohomocysteine + Ammonia + Pyruvate (R04941, EC 4.4.1.13). Catalysed by cysteine-S-conjugate beta-lyase: ET445_07450.
- Selenohomocysteine => L-Selenomethionine. Selenohomocysteine + 5-Methyltetrahydropteroyltri-L-glutamate <=> L-Selenomethionine + Tetrahydropteroyltri-L-glutamate (R09365, EC 2.1.1.13, 2.1.1.14). Catalysed by 5-methyltetrahydrofolate--homocysteine methyltransferase: ET445_01910; 5-methyltetrahydropteroyltriglutamate--homocysteine methyltransferase: metE (ET445_14230).
- L-Selenocysteine => L-Selenocystathionine. O-Succinyl-L-homoserine + L-Selenocysteine <=> L-Selenocystathionine + Succinate (R04946, EC 2.5.1.48). Catalysed by cystathionine gamma-synthase: ET445_00115, ET445_00880.
- Selenite => Hydrogen selenide. Hydrogen selenide + 3 NADP+ + 3 H2O <=> Selenite + 3 NADPH + 5 H+ (R03596, EC 1.8.1.9). Catalysed by thioredoxin reductase (NADPH): ET445_03510, trxB (ET445_03985), ET445_05115.
- Methylselenic acid => Methaneselenol. 2 NADPH + 2 H+ + Methylselenic acid <=> 2 NADP+ + 2 H2O + Methaneselenol (R09372, EC 1.8.1.9). Catalysed by thioredoxin reductase (NADPH): ET445_03510, trxB, ET445_05115.
